Pentose phosphate pathway - Sulfurimonas sediminis
KEGG pathway ssei00030
Organism: Sulfurimonas sediminis (Prokaryotes > Bacteria > Campylobacterota > Sulfurimonas)
Derived from the reference map by orthology, which does not show that the pathway is active here.
Class: Metabolism > Carbohydrate metabolism

## Pentose phosphate pathway, non-oxidative phase, fructose-6P => ribose-5P (module M00007, complete in this genome)
Step 1: D-Fructose 6-phosphate + D-Glyceraldehyde 3-phosphate <=> D-Erythrose 4-phosphate + D-Xylulose 5-phosphate (R01067, EC 2.2.1.1). Catalysed by transketolase: tkt (FJR45_01760).
Step 2: D-Erythrose 4-phosphate + D-Fructose 6-phosphate <=> Sedoheptulose 7-phosphate + D-Glyceraldehyde 3-phosphate. Sedoheptulose 7-phosphate + D-Glyceraldehyde 3-phosphate <=> D-Erythrose 4-phosphate + D-Fructose 6-phosphate (R08575, EC 2.2.1.2). Catalysed by transaldolase: FJR45_09420.
Step 3: Sedoheptulose 7-phosphate + D-Glyceraldehyde 3-phosphate <=> D-Ribose 5-phosphate + D-Xylulose 5-phosphate (R01641, EC 2.2.1.1). Catalysed by transketolase: tkt.
Step 4: D-Xylulose 5-phosphate <=> D-Ribulose 5-phosphate. D-Ribulose 5-phosphate <=> D-Xylulose 5-phosphate (R01529, EC 5.1.3.1). Catalysed by ribulose-phosphate 3-epimerase: rpe (FJR45_03205).
Step 5: D-Ribulose 5-phosphate <=> D-Ribose 5-phosphate. D-Ribose 5-phosphate <=> D-Ribulose 5-phosphate (R01056, EC 5.3.1.6). Catalysed by ribose 5-phosphate isomerase B: rpiB (FJR45_05930).

## Pentose phosphate pathway (Pentose phosphate cycle) (module M00004, partly present)
Step 1: beta-D-Glucose 6-phosphate => D-Glucono-1,5-lactone 6-phosphate. Reaction R02736 or R10907. No gene is listed for this step.
Step 2: D-Glucono-1,5-lactone 6-phosphate => 6-Phospho-D-gluconate. Reaction R02035. No gene is listed for this step.
Step 3: 6-Phospho-D-gluconate => D-Ribulose 5-phosphate. Reaction R01528 or R10221. No gene is listed for this step.
Step 4: D-Ribulose 5-phosphate <=> D-Xylulose 5-phosphate. Reaction R01529 (rpe), as in step 4 of module M00007.
Step 5: From the product of step 3: D-Ribulose 5-phosphate <=> D-Ribose 5-phosphate. Reaction R01056 (rpiB), as in step 5 of module M00007.
Step 6: D-Ribose 5-phosphate + D-Xylulose 5-phosphate <=> Sedoheptulose 7-phosphate + D-Glyceraldehyde 3-phosphate. Reaction R01641 (tkt), as in step 3 of module M00007.
Step 7: Sedoheptulose 7-phosphate + D-Glyceraldehyde 3-phosphate <=> D-Erythrose 4-phosphate + D-Fructose 6-phosphate. Reaction R08575 (FJR45_09420), as in step 2 of module M00007.
Step 8: D-Erythrose 4-phosphate + D-Xylulose 5-phosphate <=> D-Fructose 6-phosphate + D-Glyceraldehyde 3-phosphate. Reaction R01067 (tkt), as in step 1 of module M00007.
Step 9: D-Fructose 6-phosphate <=> alpha-D-Glucose 6-phosphate. alpha-D-Glucose 6-phosphate <=> D-Fructose 6-phosphate (R13199, EC 5.3.1.9). Catalysed by glucose-6-phosphate isomerase: FJR45_01165, FJR45_01200.
Step 10: alpha-D-Glucose 6-phosphate <=> beta-D-Glucose 6-phosphate (R02739, EC 5.3.1.9). Catalysed by glucose-6-phosphate isomerase: FJR45_01165, FJR45_01200.

## Formaldehyde assimilation, ribulose monophosphate pathway (module M00345, partly present)
Step 1: D-Ribulose 5-phosphate + Formaldehyde <=> D-arabino-Hex-3-ulose 6-phosphate. Reaction R05338. No gene is listed for this step.
Step 2: D-arabino-Hex-3-ulose 6-phosphate <=> D-Fructose 6-phosphate. Reaction R05339. No gene is listed for this step.
Step 3: D-Fructose 6-phosphate => D-Fructose 1,6-bisphosphate. ATP + D-Fructose 6-phosphate <=> ADP + D-Fructose 1,6-bisphosphate (R00756, EC 2.7.1.11). Catalysed by 6-phosphofructokinase 1: FJR45_09055.
Step 4: D-Fructose 1,6-bisphosphate <=> D-Glyceraldehyde 3-phosphate. D-Fructose 1,6-bisphosphate <=> Glycerone phosphate + D-Glyceraldehyde 3-phosphate (R01068, EC 4.1.2.13). Catalysed by fructose-bisphosphate aldolase, class II: fbaA (FJR45_09555); fructose-bisphosphate aldolase / 6-deoxy-5-ketofructose 1-phosphate synthase: FJR45_02715.

## Further reactions
  D-Ribose 5-phosphate <=> 5-Phospho-alpha-D-ribose 1-diphosphate. ATP + D-Ribose 5-phosphate <=> AMP + 5-Phospho-alpha-D-ribose 1-diphosphate (R01049, EC 2.7.6.1). Catalysed by ribose-phosphate pyrophosphokinase: FJR45_09120.
  D-Fructose 1,6-bisphosphate => D-Fructose 6-phosphate. D-Fructose 1,6-bisphosphate + H2O <=> D-Fructose 6-phosphate + Orthophosphate (R00762, EC 3.1.3.11). Catalysed by fructose-1,6-bisphosphatase I: FJR45_06410.
  alpha-D-Glucose 6-phosphate <=> beta-D-Fructose 6-phosphate (R02740, EC 5.3.1.9). Catalysed by glucose-6-phosphate isomerase: FJR45_01165, FJR45_01200.
  alpha-D-Ribose 1-phosphate <=> D-Ribose 5-phosphate (R01057, EC 5.4.2.2). Catalysed by phosphomannomutase / phosphoglucomutase: FJR45_03600.

## Modules complete in this genome
  PRPP biosynthesis, ribose-5P => PRPP (M00005)
  Pentose phosphate pathway, non-oxidative phase, fructose-6P => ribose-5P (M00007)
